MapMan bin: Photosynthesis > photophosphorylation > chlororespiration > NADH dehydrogenase-like (NDH) complex > membrane subcomplex M
Species: Solanum lycopersicum
Database: MapMan bin assignment (MapMan store resource 539)
Identifier: 1.1.8.1.1
Parent bin: Photosynthesis > photophosphorylation > chlororespiration > NADH dehydrogenase-like (NDH) complex
Child terms with annotated genes: Photosynthesis > photophosphorylation > chlororespiration > NADH dehydrogenase-like (NDH) complex > membrane subcomplex M > component NdhA (5); Photosynthesis > photophosphorylation > chlororespiration > NADH dehydrogenase-like (NDH) complex > membrane subcomplex M > component NdhB (3); Photosynthesis > photophosphorylation > chlororespiration > NADH dehydrogenase-like (NDH) complex > membrane subcomplex M > component NdhC (1); Photosynthesis > photophosphorylation > chlororespiration > NADH dehydrogenase-like (NDH) complex > membrane subcomplex M > component NdhD (1); Photosynthesis > photophosphorylation > chlororespiration > NADH dehydrogenase-like (NDH) complex > membrane subcomplex M > component NdhE (1); Photosynthesis > photophosphorylation > chlororespiration > NADH dehydrogenase-like (NDH) complex > membrane subcomplex M > component NdhF (2); Photosynthesis > photophosphorylation > chlororespiration > NADH dehydrogenase-like (NDH) complex > membrane subcomplex M > component NdhG (5)

Photosynthesis > photophosphorylation > chlororespiration > NADH dehydrogenase-like (NDH) complex > membrane subcomplex M > component NdhA (5):
ndhA, Solyc00g500041, Solyc00g500086, Solyc00g500123, Solyc00g500193

Photosynthesis > photophosphorylation > chlororespiration > NADH dehydrogenase-like (NDH) complex > membrane subcomplex M > component NdhB (3):
p0cd46, p0cd47, Solyc10g061887

Photosynthesis > photophosphorylation > chlororespiration > NADH dehydrogenase-like (NDH) complex > membrane subcomplex M > component NdhC (1):
- ndhC (NADH-plastoquinone oxidoreductase subunit 3)

Photosynthesis > photophosphorylation > chlororespiration > NADH dehydrogenase-like (NDH) complex > membrane subcomplex M > component NdhD (1):
ndhD

Photosynthesis > photophosphorylation > chlororespiration > NADH dehydrogenase-like (NDH) complex > membrane subcomplex M > component NdhE (1):
- ndhE (NADH-plastoquinone oxidoreductase subunit 4L)

Photosynthesis > photophosphorylation > chlororespiration > NADH dehydrogenase-like (NDH) complex > membrane subcomplex M > component NdhF (2):
- ndhF (NADH-plastoquinone oxidoreductase subunit 5)
- Solyc00g500195

Photosynthesis > photophosphorylation > chlororespiration > NADH dehydrogenase-like (NDH) complex > membrane subcomplex M > component NdhG (5):
ndhG, Solyc11g021217, Solyc07g026910, Solyc03g013600, Solyc02g011770
